Chromatin organisation > organelle machinery > SWI-B chromatin-remodeling complexes > component SWIB
Marchantia polymorpha, MapMan bin assignment (PLAZA 5.0)

Identifier: 12.6.1.1
Parent bin: Chromatin organisation > organelle machinery > SWI-B chromatin-remodeling complexes

Genes assigned to this bin (1):
- Mapoly0013s0162
